Organism: Homo sapiens
Evidence: text mining, prediction, high-throughput screens or automatic expansion of pathway diagrams; not curated as such by hand

Text-mined or predicted regulation:
- Transcription factors without a cited paper, each regulates transcription of [this gene product]: CTCF, EGR1, GATA2, MITF, STAT1 [PAZAR, DoRothEA confidence D]; FOXA1 [HOCOMOCO, PAZAR, DoRothEA confidence C]

Target: TECTA
Identifier: O75443
Protein name: Alpha-tectorin